Organism: Lolium perenne
Source: MapMan bin assignment (PLAZA 5.0)

Component (2):
V3.Lp_chr2_0G22302, V3.Lp_chr7_0.1G7018

Component (1):
V3.Lp_chr6_0G4248

Component (1):
V3.Lp_chr1_0G8842

MapMan bin: DNA damage response > homologous recombination repair (HR) > DNA resection MRE11-RAD50-NBS1 (MRN) complex
Identifier: 14.3.3
Parent bin: DNA damage response > homologous recombination repair (HR)
Child terms with annotated genes: DNA damage response > homologous recombination repair (HR) > DNA resection MRE11-RAD50-NBS1 (MRN) complex > component MRE11 (2); DNA damage response > homologous recombination repair (HR) > DNA resection MRE11-RAD50-NBS1 (MRN) complex > component RAD50 (1); DNA damage response > homologous recombination repair (HR) > DNA resection MRE11-RAD50-NBS1 (MRN) complex > component NBS1 (1)
